Mannan Metabolism in Granulicella rosea DSM 18704
Subsystem of EMBL GEMs Granulicella rosea DSM 18704, a genome-scale metabolic model of Granulicella rosea DSM 18704. It holds 3 reactions and 1 gene.
The model file names no subsystems; reactions are grouped by the subsystem or pathway that their identifiers have in BiGG, VMH, KEGG or MetaCyc, so a group may be only a fragment of its pathway.

reaction | equation | compartment | EC | gene rule | PMID
Mannase | H2O + Mannotetraose => D-Mannose + Mannotriose (beta-1,4) | cytosol | - | WP_089409923.1 | -
Mannase | H2O + Mannotriose (beta-1,4) => D-Mannose + Mannobiose (beta-1,4) | cytosol | - | WP_089409923.1 | -
Mannase | H2O + Mannobiose (beta-1,4) => 2 D-Mannose | cytosol | - | WP_089409923.1 | -